Organism: Gossypium hirsutum
Source: MapMan bin assignment (PLAZA 5.0)

Genes assigned to this bin (2):
- Gohir.A09G163900
- Gohir.D09G159400

MapMan bin: RNA processing > RNA modification > tRNA methylation > TRM7-TRM732/TRM734 tRNA cytidine/guanosine-methyltransferase complex > component TRM7
Identifier: 16.5.7.2.1
Parent bin: RNA processing > RNA modification > tRNA methylation > TRM7-TRM732/TRM734 tRNA cytidine/guanosine-methyltransferase complex
